Target: Magi1
Organism: Mus musculus (translated from human by orthology)
Evidence: text mining, prediction, high-throughput screens or automatic expansion of pathway diagrams; not curated as such by hand
Identifier: Q6RHR9
Protein name: Membrane-associated guanylate kinase, WW and PDZ domain-containing protein 1

Text-mined or predicted regulation:
Ar (Androgen receptor) regulates transcription of Magi1 [HTRIdb, ReMap, DoRothEA confidence D; PMID 20610535]
Transcription factors without a cited paper, each regulates transcription of Magi1: Adnp, Ahr, Arnt, Atf2, Atf3, Atf7, Cebpg, Creb1, E2f7, Etv1, Foxa2, Foxo1, Gata6, Gm28047, Hbp1, Hmbox1, Hnf4g, Hoxb13, Ikzf1, Jun, Jund, Klf4, Klf9, Mafb, Mafg, Max, Meis2, Mycn, Nanog, Nme2, Nr2f6, Onecut1, Pbx2, Pdx1, Pgr, Pknox1, Pou4f2, Pou5f1, Relb, Runx2, Setdb1, Six2, Smad3, Snai2, Sox11, Sp4, Tbp, Tead4, Tp63, Usf1, Vdr, Zeb2, Znf24, Znf750 [ReMap, DoRothEA confidence D]; Cebpa [HOCOMOCO, PAZAR, ReMap, DoRothEA confidence B]; Cebpb, Tal1, Twist1 [HOCOMOCO, ReMap, DoRothEA confidence C]; Clock [JASPAR, ReMap, DoRothEA confidence C]; Ctcf, Foxa1, Foxp1, Gata3, Hnf4a, Sox2, Tfap2c [PAZAR, ReMap, DoRothEA confidence B]; E2f1, E2f4, Esr1, Fos, Prdm14, Runx1, Spi1, Stat1 [PAZAR, DoRothEA confidence D]; Gata2 [HOCOMOCO, JASPAR, PAZAR, ReMap, DoRothEA confidence B]; Sox6 [ARACNe-GTEx, ReMap, DoRothEA confidence C]